A KEGG organism pathway
Organism: Lytechinus pictus (painted urchin) (Eukaryotes > Animals > other Deuterostomes > Echinoderms)
Genes are placed on KEGG's reference pathway by orthology. The organism may not use every step.

## Reaction sequence 1
1) Uracil <=> 5,6-Dihydrouracil. 5,6-Dihydrouracil + NADP+ <=> Uracil + NADPH + H+ (R00978, EC 1.3.1.2). Catalysed by dihydropyrimidine dehydrogenase (NADP+): 129270931.
2) 5,6-Dihydrouracil <=> 3-Ureidopropionate. 5,6-Dihydrouracil + H2O <=> 3-Ureidopropionate (R02269, EC 3.5.2.2). Catalysed by dihydropyrimidinase: 129263304.
3) 3-Ureidopropionate <=> beta-Alanine. 3-Ureidopropionate + H2O <=> beta-Alanine + CO2 + Ammonia (R00905, EC 3.5.1.6). Catalysed by beta-ureidopropionase: 129254828.
4) New starting compound: Thymine => (R)-5,6-Dihydrothymine. (R)-5,6-Dihydrothymine + NADP+ <=> Thymine + NADPH + H+ (R01415, EC 1.3.1.2). Catalysed by dihydropyrimidine dehydrogenase (NADP+): 129270931.
5) (R)-5,6-Dihydrothymine => (R)-3-Ureidoisobutyrate. (R)-5,6-Dihydrothymine + H2O <=> (R)-3-Ureidoisobutyrate (R03055, EC 3.5.2.2). Catalysed by dihydropyrimidinase: 129263304.
6) (R)-3-Ureidoisobutyrate => (R)-3-Amino-2-methylpropanoate. (R)-3-Ureidoisobutyrate + H2O <=> (R)-3-Amino-2-methylpropanoate + CO2 + Ammonia (R04666, EC 3.5.1.6). Catalysed by beta-ureidopropionase: 129254828.

## Reaction sequence 2 (genes listed for only part of it)
1) Propanoyl-CoA <=> Propenoyl-CoA. Electron-transferring flavoprotein + Propanoyl-CoA <=> Reduced electron-transferring flavoprotein + Propenoyl-CoA (R04432, EC 1.3.8.1). Catalysed by butyryl-CoA dehydrogenase: 129254436, 129254437. Alternatively: Propanoyl-CoA + Oxygen <=> Propenoyl-CoA + Hydrogen peroxide (R12356, EC 1.3.3.6). Catalysed by acyl-CoA oxidase: 129253677, 129253998, 129255014, 129255402.
2) Propenoyl-CoA <=> 3-Hydroxypropionyl-CoA. 3-Hydroxypropionyl-CoA <=> Propenoyl-CoA + H2O (R03045, EC 4.2.1.17). Catalysed by enoyl-CoA hydratase: 129269119; enoyl-CoA hydratase / 3-hydroxyacyl-CoA dehydrogenase / 3,2-trans-enoyl-CoA isomerase: 129274156; enoyl-CoA hydratase / long-chain 3-hydroxyacyl-CoA dehydrogenase: 129280613.
3) 3-Hydroxypropionyl-CoA <=> 3-Hydroxypropanoate. 3-Hydroxypropanoate + CoA <=> 3-Hydroxypropionyl-CoA + H2O (R03158, EC 3.1.2.4). Catalysed by 3-hydroxyisobutyryl-CoA hydrolase: 129257609.
4) 3-Hydroxypropanoate <=> 3-Oxopropanoate. Reaction R01608. No gene is listed for this step.
5) 3-Oxopropanoate => Acetyl-CoA. 3-Oxopropanoate + CoA + NAD+ <=> Acetyl-CoA + CO2 + NADH + H+ (R00705, EC 1.2.1.18, 1.2.1.27). Catalysed by malonate-semialdehyde dehydrogenase (acetylating) / methylmalonate-semialdehyde dehydrogenase: 129264544. Alternatively: 3-Oxopropanoate + CoA + NADP+ <=> Acetyl-CoA + CO2 + NADPH + H+ (R00706, EC 1.2.1.18). Catalysed by malonate-semialdehyde dehydrogenase (acetylating) / methylmalonate-semialdehyde dehydrogenase: 129264544.

## Further reactions
* beta-Alanine <=> 3-Oxopropanoate. beta-Alanine + 2-Oxoglutarate <=> 3-Oxopropanoate + L-Glutamate (R00908, EC 2.6.1.19). Catalysed by 4-aminobutyrate aminotransferase / (S)-3-amino-2-methylpropionate transaminase: 129269117.
* Carnosine => beta-Alanine + L-Histidine. Carnosine + H2O <=> beta-Alanine + L-Histidine (R01166, EC 3.4.13.18). Catalysed by cytosolic nonspecific dipeptidase: 129268451.
* L-Aspartate => beta-Alanine. L-Aspartate <=> beta-Alanine + CO2 (R00489, EC 4.1.1.11, 4.1.1.15). Catalysed by glutamate decarboxylase: 129257113; sulfinoalanine decarboxylase / aspartate 1-decarboxylase: 129257787, 129279893.
* Malonyl-CoA => Acetyl-CoA. Malonyl-CoA <=> Acetyl-CoA + CO2 (R00233, EC 4.1.1.9). Catalysed by malonyl-CoA decarboxylase: 129259091.
* 3-Aminopropanal => beta-Alanine. 3-Aminopropanal + NAD+ + H2O <=> beta-Alanine + NADH + H+ (R00904, EC 1.2.1.3). Catalysed by aldehyde dehydrogenase (NAD+): 129255033, 129257273, 129263381, 129263519, 129282669, 129283405; aldehyde dehydrogenase family 9 member A1: 129277163, 129278319; aldehyde dehydrogenase family 7 member A1: 129262546.
* 4-Aminobutyraldehyde => 4-Aminobutanoate. 4-Aminobutyraldehyde + NAD+ + H2O <=> 4-Aminobutanoate + NADH + H+ (R02549, EC 1.2.1.3). Catalysed by aldehyde dehydrogenase (NAD+): 129255033, 129257273, 129263381, 129263519, 129282669, 129283405; aldehyde dehydrogenase family 9 member A1: 129277163, 129278319; aldehyde dehydrogenase family 7 member A1: 129262546.

Name of this pathway: beta-Alanine metabolism - Lytechinus pictus (painted urchin)
KEGG pathway lpic00410
Class: Metabolism > Metabolism of other amino acids

## Modules complete in this genome
* Pyrimidine degradation, uracil => beta-alanine, thymine => 3-aminoisobutanoate (M00046)
